Pathway: Biosynthesis of siderophore group nonribosomal peptides - Xanthomonas albilineans
KEGG pathway xal01053
Organism: Xanthomonas albilineans (Prokaryotes > Bacteria > other Gammaproteobacteria > Xanthomonas)
Genes are placed on KEGG's reference pathway by orthology. The organism may not use every step.
Class: Metabolism > Metabolism of terpenoids and polyketides

## Reactions
- 2,3-Dihydroxybenzoate => Enterochelin. 6 ATP + 3 2,3-Dihydroxybenzoate + 3 L-Serine <=> Enterochelin + 6 AMP + 6 Diphosphate (R07644, EC 6.3.2.14). Catalysed by enterobactin synthetase component D / holo-[acyl-carrier protein] synthase: albXXI (XALC_1736); L-serine---[L-seryl-carrier protein] ligase: XALC_0364, XALC_1145.
